# Aminobenzoate degradation - Pseudopelagicola sp. nBUS_20
KEGG pathway psnu00627
Organism: Pseudopelagicola sp. nBUS_20
Genes are placed on KEGG's reference pathway by orthology. The organism may not use every step.
Only part of this genome's gene assignments is listed here.
Class: Metabolism > Xenobiotics biodegradation and metabolism

## Reactions
- Benzonitrile => Benzamide. Benzonitrile + H2O <=> Benzamide (R05596, EC 4.2.1.84). Catalysed by nitrile hydratase subunit alpha: nthA (ACMAZE_11075).
